Tetrahydrofolate biosynthesis in Williamsoniiplasma luminosum

Class: Cofactor biosynthesis. Proteins placed by automatic annotation (unreviewed entries).

Other members. Genes: dfrA (ELUMI_v1c04530, A0A2K8NTT6)
